A KEGG organism pathway
Organism: Sphaerochaeta pleomorpha (Prokaryotes > Bacteria > Spirochaetota > Sphaerochaeta)
The steps and any description are KEGG's general ones. This genome's genes are matched to them by orthology.

[Interactions and regulation (reference wiring, genes placed by orthology)]
SpiGrapes_0810 [acrA]/SpiGrapes_0913 [acrA]/SpiGrapes_2301 [acrA] binds SpiGrapes_2302 [acrB].
The complex of SpiGrapes_0810 [acrA]/SpiGrapes_0913 [acrA]/SpiGrapes_2301 [acrA] + SpiGrapes_2302 [acrB] binds SpiGrapes_2300 [tolC].

[Genes]
SpiGrapes_3189: N-acetylmuramoyl-L-alanine amidase [K01448; EC 3.5.1.28]
SpiGrapes_1927: peptidyl-prolyl cis-trans isomerase (rotamase) - cyclophilin family [K03767; EC 5.2.1.8]
SpiGrapes_0810: RND family efflux transporter, MFP subunit [K03585]
SpiGrapes_0913: RND family efflux transporter, MFP subunit [K03585]
SpiGrapes_2301: RND family efflux transporter, MFP subunit [K03585]
SpiGrapes_2302: cation/multidrug efflux pump [K18138]
SpiGrapes_2300: outer membrane protein [K12340]

The pathway described above: Cationic antimicrobial peptide (CAMP) resistance - Sphaerochaeta pleomorpha
KEGG pathway sgp01503
Class: Human Diseases > Drug resistance: antimicrobial
